Organism: Xenopus tropicalis

Inferred computationally, by protein orthology, from the curated human pathway; names of forms and residue numbers follow that pathway's proteins.

Steps in order:

1. prekallikrein + kininogen -> prekallikrein:kininogen
Equation: KLKB1(20-638) + KNG1(19-644) => KLKB1(20-638):KNG1(19-644)
Takes place in: extracellular region
Where:
  KLKB1(20-638):KNG1(19-644) = complex of KLKB1(20-638), KNG1(19-644)
PMID: 291905, 3521732, 9226169, 9427705, 3650269, 37813198, 114390, 1069308, 6910423, 37068593, 37399947, 12944405, 6725552
Followed by: step 2

2. prekallikrein:kininogen binds cell surface receptors
Equation: KLKB1(20-638):KNG1(19-644) [extracellular region] + C1QBP, C1QBP:KRT1, PLAUR:KRT1 [plasma membrane] => KLKB1:KNG1:(C1QBP, C1QBP:KRT1, PLAUR:KRT1) [plasma membrane]
Activators (+): Zn2+ [extracellular region]
Where:
  C1QBP, C1QBP:KRT1, PLAUR:KRT1 = any of C1QBP homotrimer, C1QBP:KRT1
  C1QBP homotrimer = complex of 3 C1QBP
  C1QBP:KRT1 = complex of C1QBP homotrimer, Homologues of KRT1
  Homologues of KRT1 = any of krt78.4(2-644), krt6b(2-644), krt78.7(2-644), krt80(2-644), krt61(2-644)
  KLKB1:KNG1:(C1QBP, C1QBP:KRT1, PLAUR:KRT1) = complex of KLKB1(20-638):KNG1(19-644), C1QBP, C1QBP:KRT1, PLAUR:KRT1
PMID: 291905, 11986212, 9226169, 9427705, 3650269, 1304876, 29376892, 2738152, 8195709, 32559765, 8710908, 10596854, 500690, 11204562, 11168375, 26565070, 21544310, 14691569, 12944405, 29619369
Followed by: step 10, step 7

3. factor XII binds cell surface receptor
Equation: KLKB1:KNG1:(C1QBP, C1QBP:KRT1, PLAUR:KRT1) [plasma membrane] + f12(20-615) [extracellular region] => KLKB1:KNG1:(C1QBP,C1QBP:KRT1, PLAUR:KRT1):FXII [plasma membrane]
Where:
  KLKB1:KNG1:(C1QBP,C1QBP:KRT1, PLAUR:KRT1):FXII = complex of KLKB1:KNG1:(C1QBP, C1QBP:KRT1, PLAUR:KRT1), f12(20-615)
PMID: 11986212, 35916558, 9226169, 9427705, 8195709, 32559765, 10596854, 12574814, 11204562, 35086137, 16902163, 1527088, 37399947, 21544310, 14691569, 12944405, 29619369
Followed by: step 6, step 4

4. FXII:KLKB1:KNG1:(C1QBP,C1QBP:KRT1, PLAUR:KRT1) -> FXII:kallikrein:KNG1:(C1QBP, C1QBP:KRT1, PLAUR:KRT1)
Equation: KLKB1:KNG1:(C1QBP,C1QBP:KRT1, PLAUR:KRT1):FXII => kallikrein:KNG1:(C1QBP,C1QBP:KRT1, PLAUR:KRT1):FXII
Takes place in: plasma membrane
Catalysed by: KLKB1:KNG1:(C1QBP,C1QBP:KRT1, PLAUR:KRT1):FXII, serine-type endopeptidase activity (active unit: f12(20-615)) (EC 3.4.21.-)
Where:
  kallikrein:KNG1:(C1QBP,C1QBP:KRT1, PLAUR:KRT1):FXII = complex of f12(20-615), kallikrein:KNG1:C1QBP, C1QBP:KRT1, PLAUR:KRT1
  kallikrein:KNG1:C1QBP, C1QBP:KRT1, PLAUR:KRT1 = complex of KNG1(19-644), C1QBP, C1QBP:KRT1, PLAUR:KRT1, kallikrein
  kallikrein = complex of KLKB1(391-638), KLKB1(20-390)
PMID: 38178859, 11986212, 9226169, 9427705, 11830581, 37276883, 32559765, 31771982, 29354798, 12574814, 11290596, 30394658, 11204562, 31940673, 35086137, 31924766, 16902163, 28069606, 26565070, 21544310, 37399947, 39883942, 25039405
Followed by: step 5

5. kallikrein:KNG1:(C1QBP,C1QBP:KRT1, PLAUR:KRT1):FXII -> FXIIa + kallikrein:KNG1:(C1QBP, C1QBP:KRT1, PLAUR:KRT1)
Equation: kallikrein:KNG1:(C1QBP,C1QBP:KRT1, PLAUR:KRT1):FXII [plasma membrane] => factor XIIa [extracellular region] + kallikrein:KNG1:C1QBP, C1QBP:KRT1, PLAUR:KRT1 [plasma membrane]
Catalysed by: kallikrein:KNG1:(C1QBP,C1QBP:KRT1, PLAUR:KRT1):FXII [plasma membrane], serine-type endopeptidase activity (active unit: kallikrein) (EC 3.4.21.-)
Where:
  factor XIIa = complex of f12(373-615), f12(20-372)
PMID: 11986212, 9226169, 9427705, 8195709, 32559765, 874082, 10596854, 12574814, 11204562, 16902163, 26565070, 14691562, 21544310, 14691569, 29619369, 12944405, 25039405
Followed by: step 11
Leads on, in another pathway, to: factor XI:kininogen:GPIb:IX:V complex -> factor XIa:kininogen:GPIb:IX:V complex (XIIa catalyst); factor XI:platelet glycoprotein (GP) Ib:IX:V complex -> factor XIa:platelet glycoprotein (GP) Ib:IX:V complex (XIIa catalyst)

6. KLKB1:KNG1:(C1QBP,C1QBP:KRT1, PLAUR:KRT1):FXII -> FXIIa + KLKB1:KNG1:(C1QBP, C1QBP:KRT1, PLAUR:KRT1)
Equation: KLKB1:KNG1:(C1QBP,C1QBP:KRT1, PLAUR:KRT1):FXII [plasma membrane] => factor XIIa [extracellular region] + KLKB1:KNG1:(C1QBP, C1QBP:KRT1, PLAUR:KRT1) [plasma membrane]
Catalysed by: KLKB1:KNG1:(C1QBP,C1QBP:KRT1, PLAUR:KRT1):FXII [plasma membrane], serine-type endopeptidase activity (active unit: f12(20-615)) (EC 3.4.21.-)
PMID: 11986212, 41318746, 3886654, 29376892, 6604055, 37276883, 32559765, 7391081, 874082, 1066663, 10596854, 12574814, 39261453, 11204562, 35086137, 1527088, 28069606, 14691562, 21544310, 14691569, 12944405, 29619369, 25039405, 20228268
Followed by: step 10
Leads on, in another pathway, to: factor XI:kininogen:GPIb:IX:V complex -> factor XIa:kininogen:GPIb:IX:V complex (XIIa catalyst); factor XI:platelet glycoprotein (GP) Ib:IX:V complex -> factor XIa:platelet glycoprotein (GP) Ib:IX:V complex (XIIa catalyst)

7. prekallikrein:kininogen:C1QBP, C1QBP:KRT1, PLAUR:KRT1-> kallikrein:kininogen:C1QBP, C1QBP:KRT1, PLAUR:KRT1 (PRCP catalyst)
Equation: KLKB1:KNG1:(C1QBP, C1QBP:KRT1, PLAUR:KRT1) => kallikrein:KNG1:C1QBP, C1QBP:KRT1, PLAUR:KRT1
Takes place in: plasma membrane
Catalysed by: prolylcarboxypeptidase dimer, serine-type carboxypeptidase activity (EC 3.4.16.5, 3.4.16.6, 3.4.16.2)
Where:
  prolylcarboxypeptidase dimer = complex of 2 PRCP
PMID: 9226169, 11986212, 9427705, 11830581, 11247797, 8195709, 25324000, 32559765, 14996700, 632748, 10596854, 22993391, 11204562, 16732380, 4271629, 26565070, 21544310, 37399947, 12123826, 14691569, 29619369, 12944405, 11792853
Followed by: step 12

8. FXII binds plasma polyanionic molecules
Equation: f12(20-615) + polyanionic activators of FXII => FXII:polyanionic activator
Takes place in: extracellular region
Where:
  polyanionic activators of FXII = any of Chromatin (decondensed), polyP, unfolded protein, Heparan sulphate
  Chromatin (decondensed) = complex of dsDNA, Nucleosome (citrullinated, deacetylated)
  dsDNA = deoxyribonucleic acid
  Nucleosome (citrullinated, deacetylated) = complex of 2 Ghost homologue of Cit-Histone H3, 2 h4c3 {L-citrulline at 4}, 2 Histone H2A, 2 Histone H2B
  Histone H2A = any of h2ac17, Homologues of HIST1H2AB, Homologues of HIST1H2AJ, H2AFZ (h2az1)
  Homologues of HIST1H2AB = any of LOC100487067(2-130), LOC100485548, LOC100487632(2-130), LOC116407737(2-130), h2ac13, LOC116411633, h2ax.2
  Homologues of HIST1H2AJ = any of LOC100487067(2-128), LOC100487632(2-128), LOC116407737(2-128)
  Histone H2B = any of h2bc11, Homologues of HIST3H2BB
  Homologues of HIST3H2BB = any of LOC100498553, LOC116411635, h2bc21, LOC100486870, h2bc11
  polyP = polyphosphate
  Heparan sulphate = any of Heparan sulfate N-acetyl-alpha-D-glucosaminide, Heparan sulfate alpha-D-glucosaminide
  Heparan sulfate N-acetyl-alpha-D-glucosaminide = heparan sulfate N-acetyl-alpha-D-glucosaminide polyanion
  Heparan sulfate alpha-D-glucosaminide = heparan sulfate alpha-D-glucosaminide polyanion
  FXII:polyanionic activator = complex of f12(20-615), polyanionic activators of FXII
PMID: 7492770, 35916558, 26149053, 34552086, 32559765, 31771982, 28049643, 20005807, 9354649, 39261453, 35086137, 31940673, 31924766, 26565070, 28993777, 39174229, 19372258, 38394670, 34000623, 11986212, 29376892, 33307564, 37276883, 30354195, 36990522, 26272153, 23385745, 21349432, 30394658, 3877053, 1527088, 4031058, 37399947, 39883942, 20375580, 18725990, 36863563, 25039405, 11154114
Followed by: step 9

9. factor XII -> factor XIIa (autocatalysis on polyanionic molecules)
Equation: FXII:polyanionic activator => factor XIIa + polyanionic activators of FXII
Takes place in: extracellular region
Catalysed by: FXII:polyanionic activator, serine-type endopeptidase activity (active unit: f12(20-615)) (EC 3.4.21.-)
Activators (+): Zn2+
PMID: 38178859, 35916558, 41318746, 11830581, 17205260, 37711466, 20005807, 9354649, 39261453, 22993391, 35086137, 31940673, 26565070, 9874200, 19372258, 25976012, 29483100, 34000623, 11986212, 29376892, 33307564, 37276883, 7391081, 36990522, 29354798, 20142324, 30394658, 26707513, 28069606, 1527088, 4031058, 17849037, 37399947, 39883942, 18725990, 20375580, 40357548, 25039405, 20228268
Followed by: step 10
Leads on, in another pathway, to: factor XI:kininogen:GPIb:IX:V complex -> factor XIa:kininogen:GPIb:IX:V complex (XIIa catalyst); factor XI:platelet glycoprotein (GP) Ib:IX:V complex -> factor XIa:platelet glycoprotein (GP) Ib:IX:V complex (XIIa catalyst)

10. prekallikrein:kininogen:C1QBP, C1QBP:KRT1, PLAUR:KRT1-> kallikrein:kininogen:C1QBP, C1QBP:KRT1, PLAUR:KRT1 (FXIIa catalyst)
Equation: KLKB1:KNG1:(C1QBP, C1QBP:KRT1, PLAUR:KRT1) => kallikrein:KNG1:C1QBP, C1QBP:KRT1, PLAUR:KRT1
Takes place in: plasma membrane
Catalysed by: factor XIIa [extracellular region], serine-type endopeptidase activity (EC 3.4.21.-)
PMID: 11986212, 9226169, 9427705, 11247797, 11830581, 8195709, 32559765, 632748, 10596854, 12574814, 22993391, 11204562, 4271629, 16902163, 26565070, 21544310, 37399947, 14691569, 12944405, 29619369
Followed by: step 12, step 11

11. kallikrein:kininogen:cell surface receptor -> kallikrein + cleaved kininogen:cell surface receptor + bradykinin
Equation: kallikrein:KNG1:C1QBP, C1QBP:KRT1, PLAUR:KRT1 [plasma membrane] => kng1 [extracellular region] + Plasma kallikrein [extracellular region] + cleaved kininogen:C1QBP, C1QBP:KRT1, PLAUR:KRT1 [plasma membrane]
Catalysed by: kallikrein:KNG1:C1QBP, C1QBP:KRT1, PLAUR:KRT1 [plasma membrane], serine-type endopeptidase activity (active unit: kallikrein) (EC 3.4.21.-)
Where:
  Plasma kallikrein = complex of KLKB1(391-638), KLKB1(20-390)
  cleaved kininogen:C1QBP, C1QBP:KRT1, PLAUR:KRT1 = complex of activated kininogen, C1QBP, C1QBP:KRT1, PLAUR:KRT1
  activated kininogen = complex of KNG1(19-380), KNG1(390-644)
PMID: 500690, 3484703, 9722655, 1370494, 9427705, 26565070, 11247797, 15733059, 4054110
Leads on, in another pathway, to: kallikrein + alpha2-macroglobulin -> kallikrein:alpha2-macrogloulin

12. FXII activation
Equation: f12(20-615) [plasma membrane] => factor XIIa [extracellular region]
Catalysed by: kallikrein:KNG1:C1QBP, C1QBP:KRT1, PLAUR:KRT1 [plasma membrane], serine-type endopeptidase activity (active unit: kallikrein) (EC 3.4.21.-)
Activators (+): KNG1(19-644) [plasma membrane]
PMID: 7492770, 35916558, 41318746, 3886654, 34552086, 11830581, 32559765, 874082, 31771982, 20005807, 39261453, 31940673, 35086137, 31924766, 39174229, 9874200, 25976012, 19372258, 11986212, 34000623, 29376892, 6604055, 37276883, 7391081, 36990522, 1066663, 23385745, 20142324, 30394658, 11204562, 1527088, 17849037, 4031058, 37908332, 14691562, 37399947, 39883942, 20375580, 18725990, 40357548, 36863563, 25039405, 20228268
Leads on, in another pathway, to: factor XI:kininogen:GPIb:IX:V complex -> factor XIa:kininogen:GPIb:IX:V complex (XIIa catalyst); factor XI:platelet glycoprotein (GP) Ib:IX:V complex -> factor XIa:platelet glycoprotein (GP) Ib:IX:V complex (XIIa catalyst); FXIIa is cleaved to β-FXIIa; factor XIIa binds HRG

Genes (sub-pathways included) (28): LOC100485548, LOC100486870, LOC100487067, LOC100487632, LOC100498553, LOC116407737, LOC116411633, LOC116411635, a2mb, c1qbp, f12, fetub, h2ac13, h2ac17, h2ax.2, h2az1, h2bc11, h2bc21, h4c3, hrg, klkb1, kng1, krt61, krt6b, krt78.4, krt78.7, krt80, prcp

Name of the pathway: FXIIa activates plasma kallikrein-kinin system
Reactome R-XTR-9970672; GO: plasma kallikrein-kinin cascade (GO:0002353)

Parent pathway: Innate Immune System
Sub-pathways:
- Regulation of FXIIa and plasma kallikrein activity

PMID: 483248, 26149053, 3081506, 9427705, 1304876, 34759348, 11830581, 37711466, 8710908, 20634381, 28049643, 22993391, 35086137, 4239105, 11168375, 23744584, 19620781, 14691569, 27550920, 291905, 9520414, 9226169, 8662673, 11986212, 11247797, 33307564, 25324000, 14996700, 33397811, 11079780, 26707513, 11204562, 1527088, 14691562, 37399947, 29237166, 34440682, 24108126, 35916558, 9294114, 16113074, 32824565, 7252410, 32559765, 659637, 8029800, 10596854, 26565070, 28993777, 31766871, 35252738, 29483100, 31218444, 3650269, 29376892, 11733491, 30394658, 28069606, 35669477, 12944405, 36863563, 21297000